EMBL GEMs Devosia insulae DS 56: Xylan Metabolism
Organism: Devosia insulae DS 56
4 reactions and 1 gene.
The model file names no subsystems; reactions are grouped by the subsystem or pathway that their identifiers have in BiGG, VMH, KEGG or MetaCyc, so a group may be only a fragment of its pathway.

1. Alpha-glucuronidase, de-branching xylan (GLCURS1)
   H2O + Xylan (4 backbone units, 1 glcur side chain) ⇌ D-Glucuronate + Xylotetraose  (cytosol)

2. Exo-xylosidase (XYLOS1)
   3 H2O + Xylotetraose ⇌ 4 D-Xylose  (cytosol)
   Genes: WP_069908637.1

3. Exo-xylosidase (XYLOS2)
   2 H2O + Xylotriose ⇌ 3 D-Xylose  (cytosol)
   Genes: WP_069908637.1

4. Exo-xylosidase (XYLOS3)
   H2O + Xylobiose ⇌ 2 D-Xylose  (cytosol)
   Genes: WP_069908637.1